L-methionine biosynthesis via salvage pathway in Leishmania donovani

Class: Amino-acid biosynthesis. Proteins placed by automatic annotation (unreviewed entries).

Sub-pathway: S-methyl-5-thio-alpha-D-ribose 1-phosphate from S-methyl-5'-thioadenosine (phosphorylase route)
Step 1 of 1: S-methyl-5'-thioadenosine phosphorylase (EC 2.4.2.28). Genes: LdCL_050013400 (A0A3S5H5K5)
  S-methyl-5'-thioadenosine + phosphate = 5-(methylsulfanyl)-alpha-D-ribose 1-phosphate + adenine [RHEA:11852]

Sub-pathway: L-methionine from S-methyl-5-thio-alpha-D-ribose 1-phosphate
Step 1 of 6: S-methyl-5-thioribose-1-phosphate isomerase (EC 5.3.1.23). Genes: LdCL_360058800 (A0A3Q8IKY2)
  5-(methylsulfanyl)-alpha-D-ribose 1-phosphate = 5-(methylsulfanyl)-D-ribulose 1-phosphate [RHEA:19989]
Step 2 of 6: methylthioribulose 1-phosphate dehydratase (EC 4.2.1.109). Genes: LdCL_280024600 (A0A3Q8II62)
  5-(methylsulfanyl)-D-ribulose 1-phosphate = 5-methylsulfanyl-2,3-dioxopentyl phosphate + H2O [RHEA:15549]
Step 5 of 6: acireductone dioxygenase (Ni(2+)-requiring) (EC 1.13.11.53); acireductone dioxygenase (Fe(2+)-requiring) (EC 1.13.11.54). Genes: LdCL_200014500 (A0A3Q8IDM9)
  1,2-dihydroxy-5-(methylsulfanyl)pent-1-en-3-one + O2 = 3-(methylsulfanyl)propanoate + CO + formate + 2 H(+) [RHEA:14161]
  1,2-dihydroxy-5-(methylsulfanyl)pent-1-en-3-one + O2 = 4-methylsulfanyl-2-oxobutanoate + formate + 2 H(+) [RHEA:24504]
